AGORA2 Sulfolobus solfataricus P2: Glycine, serine, alanine, and threonine metabolism
Organism: Sulfolobus solfataricus P2
16 reactions and 24 genes.

1. Aminoacetone:Oxygen Oxidoreductase (Deaminating) (Flavin-Containing), EC 1.4.3.21, 1.4.3.4, 1.4.3.6
   ammonioacetone + H2O + O2 → Hydrogen peroxide + methylglyoxal + Ammonium  (cytosol)
   Genes: g.637.peg.634

2. aspartate kinase, irreversible
   L-aspartate + ATP → 4-Phospho-L-aspartate + ADP  (cytosol)
   Genes: 273057.1.796.peg

3. aspartate-semialdehyde dehydrogenase, EC 1.2.1.11
   L-Aspartate 4-semialdehyde + NADP+ + phosphate ⇌ 4-Phospho-L-aspartate + H+ + NADPH  (cytosol)
   Genes: 273057.1.795_2.peg

4. choline dehydrogenase, EC 1.1.1.-, 1.1.1.1
   Choline + NAD+ → betaine aldehyde + H+ + NADH  (cytosol)
   Genes: g.637.peg.1477 or g.637.peg.1264 or g.637.peg.1415 or g.637.peg.1257 or g.637.peg.1863 or g.637.peg.116 or g.637.peg.2408

5. glycerate dehydrogenase, EC 1.1.1.29
   H+ + 3-hydroxypyruvate + NADH ⇌ D-glycerate + NAD+  (cytosol)
   Genes: g.637.peg.2733

6. homoserine dehydrogenase (NADH), EC 1.1.1.3
   L-homoserine + NAD+ ⇌ L-Aspartate 4-semialdehyde + H+ + NADH  (cytosol)
   Genes: 273057.1.595.peg

7. homoserine dehydrogenase (NADPH), EC 1.1.1.3
   L-homoserine + NADP+ ⇌ L-Aspartate 4-semialdehyde + H+ + NADPH  (cytosol)
   Genes: 273057.1.595.peg

8. homoserine kinase, EC 2.7.1.39
   ATP + L-homoserine → ADP + H+ + O-phosphonato-L-homoserine(2-)  (cytosol)
   Genes: 273057.1.2151_6.peg

9. Threonine Synthase, EC 4.2.3.1
   H2O + O-phosphonato-L-homoserine(2-) → phosphate + L-threonine  (cytosol)
   Genes: 273057.1.797.peg

10. L-Threonine Deaminase, EC 4.3.1.19
   L-threonine → 2-Oxobutanoate + Ammonium  (cytosol)
   Genes: 273057.1.220_2.peg

11. 3-Phospho-D-glycerateNAD+ 2-oxidoreductase, EC 1.1.1.95
   3-Phospho-D-glycerate + NAD+ ⇌ 3-phosphonatooxypyruvate(3-) + H+ + NADH  (cytosol)
   Genes: 273057.1.peg.820

12. Phosphoserine Transaminase, EC 2.6.1.52
   3-phosphonatooxypyruvate(3-) + L-glutamate → 2-Oxoglutarate + O-Phospho-L-serine  (cytosol)
   Genes: 273057.1.821_3.peg

13. Phosphoserine Phosphatase (L-Serine), EC 3.1.3.3
   H2O + O-Phospho-L-serine → phosphate + L-serine  (cytosol)
   Genes: 273057.1.855_4.peg

14. glycine-cleavage complex, EC 1.4.4.2
   Glycine + H+ + Lipoylprotein → S-Aminomethyldihydrolipoylprotein + CO2  (cytosol)
   Genes: g.637.peg.2542 or g.637.peg.2682

15. glycine cleavage complex, EC 2.1.2.10
   S-Aminomethyldihydrolipoylprotein + 5,6,7,8-Tetrahydrofolate → Dihydrolipolprotein + 5,10-Methylenetetrahydrofolate + Ammonium  (cytosol)
   Genes: g.637.peg.1987 and g.637.peg.2107

16. glycine-cleavage complex, EC 1.8.1.4
   Dihydrolipolprotein + NAD+ → H+ + Lipoylprotein + NADH  (cytosol)
   Genes: (g.637.peg.759 or g.637.peg.59) or (unknown gene and g.637.peg.2107) or (g.637.peg.2682 and g.637.peg.2107 and g.637.peg.2542)

Genes: g.637.peg.634, 273057.1.795_2.peg, 273057.1.796.peg, g.637.peg.1477, g.637.peg.1264, g.637.peg.1415, g.637.peg.1257, g.637.peg.1863, g.637.peg.116, g.637.peg.2408, g.637.peg.2542, g.637.peg.2682, g.637.peg.1987, g.637.peg.2107, g.637.peg.759, g.637.peg.59, g.637.peg.2733, 273057.1.595.peg, 273057.1.2151_6.peg, 273057.1.peg.820, 273057.1.821_3.peg, 273057.1.855_4.peg, 273057.1.220_2.peg, 273057.1.797.peg